MapMan bin: Photosynthesis > photophosphorylation > photosystem II > photosynthetic acclimation > thylakoid grana stacking > regulatory factor (CURT)
Species: Calamus simplicifolius
Database: MapMan bin assignment (PLAZA 5.0)
Identifier: 1.1.1.5.4.2
Parent bin: Photosynthesis > photophosphorylation > photosystem II > photosynthetic acclimation > thylakoid grana stacking

Genes assigned to this bin (6):
CALSI_Maker00030825, CALSI_Maker00014413, CALSI_Maker00044686, CALSI_Maker00021156, CALSI_Maker00038223, CALSI_Maker00008810
